A KEGG organism pathway
Organism: Eptesicus fuscus (big brown bat) (Eukaryotes > Animals > Mammals > Chiroptera)
Derived from the reference map by orthology, which does not show that the pathway is active here.

Interactions and regulation (reference wiring, genes placed by orthology):
  Key: -> activation, -| inhibition, => induced expression, =| repressed expression, --- binding, -+- dissociation, ..> indirect effect, -/- lost interaction, ... state change.
  NTNG1 --- LRRC4C
  NTN1 -> DCC; the complex of DCC + UNC5A group (UNC5A, UNC5B, UNC5D, UNC5C)
  DCC -> PLCG1/PLCG2
  DCC -> PTK2 (phosphorylation)
  DCC --- NCK1
  NCK1 --- PAK1 group (PAK1, PAK2, PAK3, PAK4, PAK5, PAK6)
  PTK2 -> FYN; SRC
  SRC -> RAC1/RAC2/RAC3; CDC42/103289160 [CDC42]/103286714 [CDC42]
  CDC42/103289160 [CDC42]/103286714 [CDC42] -> PAK1 group; ABLIM3/ABLIM1/ABLIM2
  RAC1/RAC2/RAC3 -> PAK1 group; ABLIM3/ABLIM1/ABLIM2
  FYN -> RAC1/RAC2/RAC3; CDC42/103289160 [CDC42]/103286714 [CDC42]
  FYN -| RHOA/103295254 [RHOA]
  RHOA/103295254 [RHOA] -> ROCK1/ROCK2
  PLCG1/PLCG2 -> Calcium cation (indirect effect)
  Calcium cation -> PPP3CB group (PPP3CB, PPP3CC, PPP3CA, PPP3R2, PPP3R1)
  PPP3CB group -> NFATC2/NFATC3/NFATC4 (dephosphorylation)
  NTNG2 --- LRRC4
  RGMA -> NEO1
  RGMA -| LRIG2
  NEO1 -> PTK2
  NEO1 --- ARHGEF12
  PTK2 -> RHOA/103295254 [RHOA] (indirect effect)
  ROCK1/ROCK2 -> MYL5 group (MYL5, MYL9, 103302989 [MYL12], 114230017 [MYL12]) (phosphorylation)
  LRIG2 --- NEO1
  PTK2 -> DCC; UNC5A group (phosphorylation)
  UNC5A group --- PTPN11
  SRC -> DCC; UNC5A group (phosphorylation)
  EFNA5 group (EFNA5, EFNA2, EFNA1, EFNA3, EFNA4) -> RASA1; FYN; EPHA1 group (EPHA1, EPHA2, EPHA3, EPHA4, EPHA5, EPHA6, EPHA8, 103294148 [EPHA7])
  EPHA1 group -> ABL1; RASA1; NGEF
  NGEF -> RHOA/103295254 [RHOA]
  NGEF -| RAC1/RAC2/RAC3; CDC42/103289160 [CDC42]/103286714 [CDC42]
  RASA1 -| HRAS/KRAS/NRAS
  HRAS/KRAS/NRAS -> MAPK1/MAPK3 (indirect effect)
  ABL1 -> ENAH
  EFNB2/EFNB3/EFNB1 -> NCK2; EPHB1 group (EPHB1, EPHB2, EPHB3, EPHB4, EPHB6)
  EFNB2/EFNB3/EFNB1 --- 129147017 [RGS3]
  129147017 [RGS3] -| GNAI3/GNAI1/GNAI2
  NCK2 -> PTK2
  EPHB1 group -> ABL1; RASA1; NGEF
  CXCL12 -> CXCR4
  CXCR4 -> GNAI3/GNAI1/GNAI2
  SLIT1 -> ROBO2; ROBO1
  ROBO1 -> SRGAP1/SRGAP2/SRGAP3; the complex of NCK2 + PAK1 group
  the complex of NCK2 + PAK1 group -> RAC1/RAC2/RAC3
  SRGAP1/SRGAP2/SRGAP3 -| CDC42/103289160 [CDC42]/103286714 [CDC42]
  ROBO2 -> SRGAP1/SRGAP2/SRGAP3; the complex of NCK2 + PAK1 group
  SLIT2 -> ROBO2; ROBO1
  ROBO3 -| ROBO1
  ABL1 -> ENAH; ROBO2; ROBO1 (phosphorylation)
  PAK1 group --- NCK2
  SEMA3D group (SEMA3D, SEMA3E, SEMA3G, SEMA3A, SEMA3C, SEMA3F, SEMA3B) -> NRP1
  L1CAM -> NRP1
  FES -> PLXNA2 group (PLXNA2, PLXNA3, PLXNA4, PLXNA1); the complex of DPYSL2 + DPYSL5 (phosphorylation)
  PLXNA2 group -> RAC1/RAC2/RAC3
  PLXNA2 group --- RND1; NRP1
  PAK1 group -> LIMK1/LIMK2 (phosphorylation)
  LIMK1/LIMK2 -| CFL1/CFL2/103290294 [CFL] (phosphorylation)
  RND1 -| RHOA/103295254 [RHOA]
  FYN -> PLXNA2 group; CDK5 (phosphorylation)
  CDK5 -> DPYSL2 (phosphorylation)
  RHOD -| RND1
  RHOD --- PLXNA2 group
  DPYSL5 --- DPYSL2
  GSK3B -> DPYSL2 (phosphorylation)
  SEMA4F group (SEMA4F, SEMA4C, SEMA4A, SEMA4D, SEMA4B, SEMA4G) -> PLXNB1/PLXNB3/PLXNB2
  PLXNB1/PLXNB3/PLXNB2 -| RAC1/RAC2/RAC3; RRAS
  PLXNB1/PLXNB3/PLXNB2 --- MET; RND1; ARHGEF12
  RRAS -> RHOA/103295254 [RHOA]
  RHOA/103295254 [RHOA] -> RAF1 (indirect effect)
  ARHGEF12 -> RHOA/103295254 [RHOA]
  RND1 -> RHOA/103295254 [RHOA]
  SEMA7A -> PLXNC1; ITGB1
  ITGB1 -> PTK2 (indirect effect)
  PTK2 -> MAPK1/MAPK3 (indirect effect)
  SHH -> PTCH1; BOC
  PTCH1 -> SMO
  SMO -> PRKCA
  SMO -> Calcium cation (indirect effect)
  Calcium cation -> PRKCA
  PRKCA -> ILK (phosphorylation)
  BOC -> SMO
  SMO -> FYN/SRC (phosphorylation, indirect effect)
  WNT5A/WNT5B -> FZD3; RYK
  RYK -> Calcium cation (indirect effect)
  Calcium cation -> CAMK2A group (CAMK2A, CAMK2D, CAMK2B, CAMK2G)
  FZD3 -> Calcium cation (indirect effect)
  WNT4 -> FZD3
  FZD3 -> PIK3CA group (PIK3CA, PIK3CB, PIK3CD, PIK3R2, PIK3R1, PIK3R3) (indirect effect)
  PIK3CA group -> PDPK1 (indirect effect)
  PDPK1 -> the complex of PRKCZ + PARD6A/PARD6B/PARD6G + PARD3 (indirect effect)
  the complex of PRKCZ + PARD6A/PARD6B/PARD6G + PARD3 -| GSK3B (phosphorylation)
  the complex of BMP7 + GDF7 -> the complex of BMPR1B + BMPR2
  the complex of BMPR1B + BMPR2 -> LIMK1
  LIMK1 -| CFL1/CFL2/103290294 [CFL] (phosphorylation)
  TRPC1 group (TRPC1, TRPC3, TRPC4, TRPC5, TRPC6) -> BMPR2
  PPP3CB group -> SSH3/SSH2/SSH1
  SSH3/SSH2/SSH1 -> CFL1/CFL2/103290294 [CFL] (dephosphorylation)
  PARD3 --- the complex of PRKCZ + PARD6A/PARD6B/PARD6G

Genes:
  NTNG1 (103291319): netrin-G1 [K07522]
  NTNG2 (103296164): netrin-G2 isoform X1 [K16359]
  LRRC4C (103290868): leucine-rich repeat-containing protein 4C [K07523]
  LRRC4 (103297345): leucine-rich repeat-containing protein 4 [K16351]
  NTN1 (103296862): netrin-1 [K06843]
  NTN3 (103290517): netrin-3 [K06844]
  NTN4 (103288987): netrin-4 isoform X1 [K06845]
  DCC (103292138): netrin receptor DCC [K06765]
  PLCG1 (103303954): 1-phosphatidylinositol 4,5-bisphosphate phosphodiesterase gamma-1 [K01116; EC 3.1.4.11]
  PLCG2 (103284403): 1-phosphatidylinositol 4,5-bisphosphate phosphodiesterase gamma-2 [K05859; EC 3.1.4.11]
  TRPC1 (103301578): short transient receptor potential channel 1 isoform X1 [K04964]
  TRPC3 (103301646): short transient receptor potential channel 3 isoform X1 [K04966]
  TRPC4 (103302199): short transient receptor potential channel 4 [K04967]
  TRPC5 (103301606): short transient receptor potential channel 5 [K04968]
  TRPC6 (103292957): short transient receptor potential channel 6 isoform X1 [K04969]
  PPP3CB (103289468): serine/threonine-protein phosphatase 2B catalytic subunit beta isoform isoform X1 [K04348; EC 3.1.3.16]
  PPP3CC (103295071): serine/threonine-protein phosphatase 2B catalytic subunit gamma isoform isoform X2 [K04348; EC 3.1.3.16]
  PPP3CA (103299789): protein phosphatase 3 catalytic subunit alpha [K04348; EC 3.1.3.16]
  PPP3R2 (103286378): calcineurin subunit B type 2 [K06268]
  PPP3R1 (103291470): calcineurin subunit B type 1 [K06268]
  NFATC2 (103285754): nuclear factor of activated T-cells, cytoplasmic 2 [K17332]
  NFATC3 (103284606): nuclear factor of activated T-cells, cytoplasmic 3 isoform X1 [K17333]
  NFATC4 (103301468): nuclear factor of activated T-cells, cytoplasmic 4 [K17334]
  PTK2 (103299759): focal adhesion kinase 1 isoform X3 [K05725; EC 2.7.10.2]
  FYN (103302295): tyrosine-protein kinase Fyn isoform X1 [K05703; EC 2.7.10.2]
  SRC (103293309): proto-oncogene tyrosine-protein kinase Src [K05704; EC 2.7.10.2]
  RAC1 (103299146): ras-related C3 botulinum toxin substrate 1 isoform X1 [K04392]
  RAC2 (103288892): ras-related C3 botulinum toxin substrate 2 [K07860]
  RAC3 (103298339): ras-related C3 botulinum toxin substrate 3 [K07861]
  CDC42 (103291971): cell division control protein 42 homolog isoform X1 [K04393]
  103289160: LOW QUALITY PROTEIN: cell division control protein 42 homolog [K04393]
  103286714: cell division control protein 42 homolog [K04393]
  ABLIM3 (103295731): actin-binding LIM protein 3 [K07520]
  ABLIM1 (103288579): actin-binding LIM protein 1 [K07520]
  ABLIM2 (103294554): actin-binding LIM protein 2 isoform X1 [K07520]
  NCK1 (103296270): cytoplasmic protein NCK1 [K07365]
  PAK1 (103293618): serine/threonine-protein kinase PAK 1 [K04409; EC 2.7.11.1]
  PAK2 (103303550): serine/threonine-protein kinase PAK 2 [K04410; EC 2.7.11.1]
  PAK3 (103301610): serine/threonine-protein kinase PAK 3 [K05733; EC 2.7.11.1]
  PAK4 (103284333): serine/threonine-protein kinase PAK 4 [K05734; EC 2.7.11.1]
  PAK5 (103285671): serine/threonine-protein kinase PAK 5 [K05736; EC 2.7.11.1]
  PAK6 (103287306): serine/threonine-protein kinase PAK 6 [K05735; EC 2.7.11.1]
  RHOA (103298865): transforming protein RhoA [K04513]
  103295254: transforming protein RhoA-like [K04513]
  ROCK1 (103303158): rho-associated protein kinase 1 [K04514; EC 2.7.11.39]
  ROCK2 (103305588): rho-associated protein kinase 2 [K17388; EC 2.7.11.39]
  UNC5A (103287216): netrin receptor UNC5A [K07521]
  UNC5B (103289490): netrin receptor UNC5B [K07521]
  UNC5D (103290272): netrin receptor UNC5D [K07521]
  UNC5C (103287840): netrin receptor UNC5C [K07521]
  PTPN11 (103287068): tyrosine-protein phosphatase non-receptor type 11 isoform X1 [K07293; EC 3.1.3.48]
  RGMA (103299618): repulsive guidance molecule A [K23096]
  NEO1 (103302919): neogenin isoform X1 [K06766]
  MYL5 (103294591): myosin light chain 5 isoform X2 [K12753]
  MYL9 (103293324): myosin regulatory light polypeptide 9 [K12755]
  103302989: myosin regulatory light polypeptide 9 isoform X1 [K12757]
  114230017: myosin regulatory light chain 12B isoform X1 [K12757]
  ARHGEF12 (103293801): rho guanine nucleotide exchange factor 12 isoform X2 [K07532]
  LRIG2 (103291197): leucine-rich repeats and immunoglobulin-like domains protein 2 [K24609]
  EFNA5 (103288735): ephrin-A5 isoform X2 [K05462]
  EFNA2 (103294302): ephrin-A2 [K05462]
  EFNA1 (103298904): ephrin-A1 isoform X1 [K05462]
  EFNA3 (103298905): ephrin-A3 isoform X4 [K05462]
  EFNA4 (103298906): LOW QUALITY PROTEIN: ephrin-A4 [K05462]
  EFNB2 (103288240): ephrin-B2 isoform X2 [K05463]
  EFNB3 (103296894): ephrin-B3 [K05463]
  EFNB1 (103299092): ephrin-B1 isoform X1 [K05463]
  EPHA1 (103297261): ephrin type-A receptor 1 [K05102; EC 2.7.10.1]
  EPHA2 (103292019): ephrin type-A receptor 2 isoform X1 [K05103; EC 2.7.10.1]
  EPHA3 (103298798): ephrin type-A receptor 3 isoform X2 [K05104; EC 2.7.10.1]
  EPHA4 (103289272): ephrin type-A receptor 4 [K05105; EC 2.7.10.1]
  EPHA5 (103284993): ephrin type-A receptor 5 isoform X1 [K05106; EC 2.7.10.1]
  EPHA6 (103300736): ephrin type-A receptor 6 [K05107; EC 2.7.10.1]
  103294148: ephrin type-A receptor 7 [K05108; EC 2.7.10.1]
  EPHA8 (103292082): ephrin type-A receptor 8 [K05109; EC 2.7.10.1]
  EPHB1 (103296361): ephrin type-B receptor 1 [K05110; EC 2.7.10.1]
  EPHB2 (103291964): ephrin type-B receptor 2 [K05111; EC 2.7.10.1]
  EPHB3 (103300657): ephrin type-B receptor 3 isoform X2 [K05112; EC 2.7.10.1]
  EPHB4 (103285997): ephrin type-B receptor 4 [K05113; EC 2.7.10.1]
  EPHB6 (103297282): ephrin type-B receptor 6 isoform X1 [K05114; EC 2.7.10.1]
  ABL1 (103296016): tyrosine-protein kinase ABL1 isoform X1 [K06619; EC 2.7.10.2]
  ENAH (103293449): protein enabled homolog isoform X1 [K05746]
  RASA1 (103305361): ras GTPase-activating protein 1 isoform X2 [K04352]
  NGEF (103283202): ephexin-1 [K07525]
  HRAS (103302548): GTPase HRas isoform X1 [K02833]
  KRAS (103285154): GTPase KRas isoform X1 [K07827]
  NRAS (103291212): GTPase NRas [K07828]
  MAPK1 (103287001): mitogen-activated protein kinase 1 isoform X1 [K04371; EC 2.7.11.24]
  MAPK3 (103296283): mitogen-activated protein kinase 3 [K04371; EC 2.7.11.24]
  NCK2 (103296817): cytoplasmic protein NCK2 [K19862]
  129147017: regulator of G-protein signaling 3-like isoform X1 [K07524]
  CXCL12 (103292845): stromal cell-derived factor 1 isoform X1 [K10031]
  CXCR4 (103287770): C-X-C chemokine receptor type 4 [K04189]
  GNAI3 (103291154): guanine nucleotide-binding protein G(i) subunit alpha-3 [K04630]
  GNAI1 (103293295): guanine nucleotide-binding protein G(i) subunit alpha-1 isoform X1 [K04630]
  GNAI2 (103298642): guanine nucleotide-binding protein G(i) subunit alpha-2 [K04630]
  SLIT1 (103288438): slit homolog 1 protein [K06838]
  SLIT2 (103284870): slit homolog 2 protein isoform X1 [K06839]
  SLIT3 (103291568): slit homolog 3 protein [K06850]
  ROBO1 (103295800): roundabout homolog 1 [K06753]
  ROBO2 (103295803): roundabout homolog 2 [K06754]
  ROBO3 (103287188): roundabout homolog 3 [K06755]
  SRGAP1 (103292492): SLIT-ROBO Rho GTPase-activating protein 1 [K07526]
  SRGAP2 (103297482): SLIT-ROBO Rho GTPase-activating protein 2 isoform X4 [K07526]
  SRGAP3 (103295290): SLIT-ROBO Rho GTPase-activating protein 3 [K07526]
  SEMA3D (103293203): semaphorin-3D [K06840]
  SEMA3E (103293230): semaphorin-3E isoform X1 [K06840]
  SEMA3G (103295160): semaphorin-3G [K06840]
  SEMA3A (103293208): semaphorin-3A [K06840]
  SEMA3C (103293268): semaphorin-3C [K06840]
  SEMA3F (103298662): semaphorin-3F isoform X1 [K06840]
  SEMA3B (103300577): semaphorin-3B isoform X1 [K06840]
  PLXNA2 (103290076): plexin-A2 [K06820]
  PLXNA3 (103302233): plexin-A3 [K06820]
  PLXNA4 (103294179): plexin-A4 [K06820]
  PLXNA1 (103302402): plexin-A1 [K06820]
  NRP1 (103299443): neuropilin-1 isoform X2 [K06724]
  L1CAM (103302217): neural cell adhesion molecule L1 isoform X3 [K06550]
  LIMK1 (103286048): LIM domain kinase 1 [K05743; EC 2.7.11.1]
  LIMK2 (103286833): LIM domain kinase 2 isoform X1 [K05744; EC 2.7.11.1]
  CFL1 (103290977): cofilin-1 isoform X1 [K05765]
  CFL2 (103301986): cofilin-2 isoform X1 [K05765]
  103290294: cofilin-1-like [K05765]
  RHOD (103291073): rho-related GTP-binding protein RhoD isoform X2 [K07530]
  RND1 (103285251): rho-related GTP-binding protein Rho6 [K07531]
  FES (103303008): tyrosine-protein kinase Fes/Fps [K07527; EC 2.7.10.2]
  DPYSL5 (103305532): dihydropyrimidinase-related protein 5 [K07529]
  DPYSL2 (103295047): dihydropyrimidinase-related protein 2 isoform X1 [K07528]
  CDK5 (103301760): cyclin-dependent kinase 5 [K02090; EC 2.7.11.22]
  GSK3B (103290720): glycogen synthase kinase-3 beta isoform X3 [K03083; EC 2.7.11.26]
  SEMA4F (103291387): semaphorin-4F isoform X1 [K06521]
  SEMA4C (103299654): semaphorin-4C [K06521]
  SEMA4A (103298873): semaphorin-4A [K06521]
  SEMA4D (103297896): semaphorin-4D [K06521]
  SEMA4B (103304350): semaphorin-4B [K06521]
  SEMA4G (103288485): semaphorin-4G isoform X1 [K06521]
  SEMA5A (103295226): semaphorin-5A [K06841]
  SEMA5B (103298739): semaphorin-5B isoform X1 [K06841]
  SEMA6C (103299035): semaphorin-6C [K06842]
  SEMA6A (103288700): semaphorin-6A [K06842]
  SEMA6D (103287400): semaphorin-6D isoform X1 [K06842]
  SEMA6B (103294389): semaphorin-6B isoform X1 [K06842]
  PLXNB1 (103300822): plexin-B1 [K06821]
  PLXNB3 (103302212): plexin-B3 [K06821]
  PLXNB2 (103298652): plexin-B2 [K06821]
  MET (103295948): hepatocyte growth factor receptor [K05099; EC 2.7.10.1]
  RAF1 (103295757): RAF proto-oncogene serine/threonine-protein kinase isoform X1 [K04366; EC 2.7.11.1]
  RRAS (103297766): ras-related protein R-Ras [K07829]
  SEMA7A (103300196): semaphorin-7A [K06529]
  PLXNC1 (103288119): plexin-C1 [K06572]
  ITGB1 (103299452): integrin beta-1 isoform X1 [K05719]
  SHH (103299591): sonic hedgehog protein isoform X1 [K11988]
  PTCH1 (103297886): protein patched homolog 1 [K06225]
  SMO (103297333): smoothened homolog [K06226]
  PRKCA (103293119): protein kinase C alpha type isoform X1 [K02677; EC 2.7.11.13]
  ILK (103302788): integrin-linked protein kinase [K06272; EC 2.7.11.1]
  BOC (103290685): brother of CDO isoform X1 [K20020]
  WNT5A (103290414): protein Wnt-5a [K00444]
  WNT5B (103296720): protein Wnt-5b [K00444]
  FZD3 (103294343): frizzled-3 isoform X1 [K02329]
  RYK (103299720): tyrosine-protein kinase RYK isoform X1 [K05128; EC 2.7.10.1]
  CAMK2A (103295749): calcium/calmodulin-dependent protein kinase type II subunit alpha [K04515; EC 2.7.11.17]
  CAMK2D (103298154): calcium/calmodulin-dependent protein kinase type II subunit delta isoform X1 [K04515; EC 2.7.11.17]
  CAMK2B (103303624): calcium/calmodulin-dependent protein kinase type II subunit beta [K04515; EC 2.7.11.17]
  CAMK2G (103289578): calcium/calmodulin-dependent protein kinase type II subunit gamma isoform X1 [K04515; EC 2.7.11.17]
  WNT4 (103291970): protein Wnt-4 [K00408]
  PIK3CA (103286747): phosphatidylinositol 4,5-bisphosphate 3-kinase catalytic subunit alpha isoform [K00922; EC 2.7.1.153]
  PIK3CB (103296140): phosphatidylinositol 4,5-bisphosphate 3-kinase catalytic subunit beta isoform isoform X1 [K00922; EC 2.7.1.153]
  PIK3CD (103295411): phosphatidylinositol 4,5-bisphosphate 3-kinase catalytic subunit delta isoform isoform X1 [K00922; EC 2.7.1.153]
  PIK3R2 (103299551): phosphatidylinositol 3-kinase regulatory subunit beta [K02649]
  PIK3R1 (103305161): phosphatidylinositol 3-kinase regulatory subunit alpha isoform X1 [K02649]
  PIK3R3 (103294784): phosphatidylinositol 3-kinase regulatory subunit gamma [K02649]
  PDPK1 (103290523): 3-phosphoinositide-dependent protein kinase 1 isoform X1 [K06276; EC 2.7.11.1]
  PARD3 (103299446): partitioning defective 3 homolog isoform X16 [K04237]
  PRKCZ (103295368): protein kinase C zeta type isoform X1 [K18952; EC 2.7.11.13]
  PARD6A (103284587): partitioning defective 6 homolog alpha isoform X1 [K06093]
  PARD6B (103285746): partitioning defective 6 homolog beta isoform X1 [K06093]
  PARD6G (103303271): partitioning defective 6 homolog gamma [K06093]
  SSH3 (103290931): protein phosphatase Slingshot homolog 3 isoform X2 [K05766; EC 3.1.3.16, 3.1.3.48]
  SSH2 (103291743): protein phosphatase Slingshot homolog 2 isoform X1 [K05766; EC 3.1.3.16, 3.1.3.48]
  SSH1 (103287153): protein phosphatase Slingshot homolog 1 [K05766; EC 3.1.3.16, 3.1.3.48]
  BMP7 (103285769): bone morphogenetic protein 7 [K16621]
  GDF7 (103283161): growth/differentiation factor 7 [K20013]
  BMPR2 (103290608): bone morphogenetic protein receptor type-2 [K04671; EC 2.7.11.30]
  BMPR1B (103287841): bone morphogenetic protein receptor type-1B [K13578; EC 2.7.11.30]

Compounds on the reference map, across all species:
Calcium cation

Name of this pathway: Axon guidance - Eptesicus fuscus (big brown bat)
KEGG pathway efus04360
Class: Organismal Systems > Development and regeneration

Axon guidance represents a key stage in the formation of neuronal network. Axons are guided by a variety of guidance factors, such as netrins, ephrins, Slits, and semaphorins. These guidance cues are read by growth cone receptors, and signal transduction pathways downstream of these receptors converge onto the Rho GTPases to elicit changes in cytoskeletal organization that determine which way the growth cone will turn.

Related pathways:
  MAPK signaling pathway; Cytokine-cytokine receptor interaction; Wnt signaling pathway; Regulation of actin cytoskeleton
